Organism: Hanseniaspora guilliermondii. Proteins placed by automatic annotation (unreviewed entries).

Other members. Genes: HGUI_03085 (A0A1L0CPJ7), HGUI_01406 (A0A1L0FHY2)

Pathway: oxidative phosphorylation (energy metabolism) in Hanseniaspora guilliermondii.
